AMP biosynthesis via de novo pathway in Marivibrio halodurans

Class: Purine metabolism. Proteins placed by automatic annotation (unreviewed entries).

Sub-pathway: AMP from IMP
Step 1 of 2: adenylosuccinate synthase (EC 6.3.4.4). Genes: purA (KAJ83_05760, A0A8J7RXR7)
  IMP + L-aspartate + GTP = N(6)-(1,2-dicarboxyethyl)-AMP + GDP + phosphate + 2 H(+) [RHEA:15753]
Step 2 of 2: adenylosuccinate lyase (EC 4.3.2.2). Genes: KAJ83_11610 (A0A8J7RZN6)
  N(6)-(1,2-dicarboxyethyl)-AMP = fumarate + AMP [RHEA:16853]
  (2S)-2-[5-amino-1-(5-phospho-beta-D-ribosyl)imidazole-4-carboxamido]succinate = 5-amino-1-(5-phospho-beta-D-ribosyl)imidazole-4-carboxamide + fumarate [RHEA:23920]
